Organism: Caulifigura coniformis. Proteins placed by automatic annotation (unreviewed entries).

Sub-pathway: prephenate from chorismate
Step 1 of 1: chorismate mutase (EC 5.4.99.5); prephenate dehydratase (EC 4.2.1.51). Genes: pheA (Pan44_46610, A0A517SKG1)
  chorismate = prephenate [RHEA:13897]
  prephenate + H(+) = 3-phenylpyruvate + CO2 + H2O [RHEA:21648]

Pathway: prephenate biosynthesis (metabolic intermediate biosynthesis) in Caulifigura coniformis.
